# DNA damage response > mismatch repair (MMR) > MSH2-x mismatch repair heterodimer components > component MSH7

Organism: Physcomitrium patens
Source: MapMan bin assignment (PLAZA 5.0)

Genes assigned to this bin (1):
- LOC112286571 (DNA mismatch repair protein MSH7)

Identifier: 14.7.1.4
Parent bin: DNA damage response > mismatch repair (MMR) > MSH2-x mismatch repair heterodimer components
